# Renal cell carcinoma - Prionailurus bengalensis (leopard cat)
KEGG pathway pbg05211
Organism: Prionailurus bengalensis (leopard cat) (Eukaryotes > Animals > Mammals > Carnivora)
The steps and any description are KEGG's general ones. This genome's genes are matched to them by orthology.
Class: Human Diseases > Cancer: specific types

## Interactions and regulation (reference wiring, genes placed by orthology)
Key: -> activation, -| inhibition, => induced expression, =| repressed expression, --- binding, -+- dissociation, ..> indirect effect, -/- lost interaction, ... state change.
CREBBP/EP300 --- HIF1A/EPAS1
HIF1A/EPAS1 => SLC2A1; VEGFA; TGFB1/TGFB2/TGFB3; PDGFB; TGFA
EGLN3/EGLN1/EGLN2 -> HIF1A/EPAS1
ARNT/ARNT2 --- HIF1A/EPAS1
HGF -> MET
MET -> GAB1 (phosphorylation)
MET -> GRB2
GRB2 -> SOS2/SOS1
GAB1 -> PIK3CD group (PIK3CD, PIK3CA, PIK3CB, PIK3R3, PIK3R2, PIK3R1); CRKL/CRK; PTPN11/122479767 [PTPN11]; GRB2
PTPN11/122479767 [PTPN11] ..> MAPK1/MAPK3
MAPK1/MAPK3 -> ETS1; JUN (phosphorylation)
CRKL/CRK -> RAPGEF1
RAPGEF1 -> RAP1A/RAP1B
PIK3CD group ..> AKT1/AKT3/AKT2
AKT1/AKT3/AKT2 -| BAD
BRAF/RAF1/ARAF -> MAP2K1/MAP2K2 (phosphorylation)
MAP2K1/MAP2K2 -> MAPK1/MAPK3 (phosphorylation)
RAC1/122474541 [RAC1] -> PAK1 group (PAK1, PAK2, PAK3, PAK4, PAK5, PAK6)
CDC42/122480120 [CDC42] -> PAK1 group
Fumarate -| EGLN3/EGLN1/EGLN2

## Genes
PIK3CD (122482064): phosphatidylinositol 4,5-bisphosphate 3-kinase catalytic subunit delta isoform isoform X1 [K00922; EC 2.7.1.153]
PIK3CA (122491710): phosphatidylinositol 4,5-bisphosphate 3-kinase catalytic subunit alpha isoform [K00922; EC 2.7.1.153]
PIK3CB (122491934): LOW QUALITY PROTEIN: phosphatidylinositol 4,5-bisphosphate 3-kinase catalytic subunit beta isoform [K00922; EC 2.7.1.153]
FH (122476578): fumarate hydratase, mitochondrial [K01679; EC 4.2.1.2]
BAD (122483950): bcl2-associated agonist of cell death [K02158]
PIK3R3 (122480440): phosphatidylinositol 3-kinase regulatory subunit gamma [K02649]
PIK3R2 (122487093): phosphatidylinositol 3-kinase regulatory subunit beta [K02649]
PIK3R1 (122489641): phosphatidylinositol 3-kinase regulatory subunit alpha isoform X1 [K02649]
ETS1 (122483138): protein C-ets-1 isoform X1 [K02678]
HRAS (122484176): GTPase HRas isoform X1 [K02833]
SOS2 (122469065): son of sevenless homolog 2 isoform X1 [K03099]
SOS1 (122497238): son of sevenless homolog 1 isoform X1 [K03099]
RBX1 (122472803): E3 ubiquitin-protein ligase RBX1 [K03868; EC 2.3.2.32]
CUL2 (122473249): cullin-2 [K03870]
VHL (122487498): von Hippel-Lindau disease tumor suppressor isoform X1 [K03871]
122467740: elongin-C-like [K03872]
122490554: elongin-C-like [K03872]
ELOC (122495495): elongin-C isoform X1 [K03872]
ELOB (122471788): elongin-B [K03873]
122480776: elongin-B-like [K03873]
RAP1A (122480933): ras-related protein Rap-1A isoform X1 [K04353]
GRB2 (122485897): growth factor receptor-bound protein 2 [K04364]
BRAF (122488405): serine/threonine-protein kinase B-raf isoform X1 [K04365; EC 2.7.11.1]
RAF1 (122487521): LOW QUALITY PROTEIN: RAF proto-oncogene serine/threonine-protein kinase [K04366; EC 2.7.11.1]
MAP2K1 (122468485): dual specificity mitogen-activated protein kinase kinase 1 isoform X1 [K04368; EC 2.7.12.2]
MAP2K2 (122486708): dual specificity mitogen-activated protein kinase kinase 2 isoform X1 [K04369; EC 2.7.12.2]
MAPK1 (122470517): mitogen-activated protein kinase 1 [K04371; EC 2.7.11.24]
MAPK3 (122471493): mitogen-activated protein kinase 3 isoform X1 [K04371; EC 2.7.11.24]
RAC1 (122471262): ras-related C3 botulinum toxin substrate 1 isoform X1 [K04392]
122474541: LOW QUALITY PROTEIN: ras-related C3 botulinum toxin substrate 1-like [K04392]
CDC42 (122480065): cell division control protein 42 homolog isoform X1 [K04393]
122480120: LOW QUALITY PROTEIN: cell division control protein 42 homolog [K04393]
PAK1 (122483301): serine/threonine-protein kinase PAK 1 [K04409; EC 2.7.11.1]
PAK2 (122491570): serine/threonine-protein kinase PAK 2 [K04410; EC 2.7.11.1]
CRKL (122470502): crk-like protein [K04438]
CRK (122485124): adapter molecule crk isoform X1 [K04438]
JUN (122480569): transcription factor AP-1 [K04448]
AKT1 (122469592): RAC-alpha serine/threonine-protein kinase isoform X1 [K04456; EC 2.7.11.1]
AKT3 (122476061): RAC-gamma serine/threonine-protein kinase isoform X1 [K04456; EC 2.7.11.1]
AKT2 (122494042): RAC-beta serine/threonine-protein kinase isoform X1 [K04456; EC 2.7.11.1]
CREBBP (122471738): CREB-binding protein isoform X1 [K04498; EC 2.3.1.48]
EP300 (122472804): histone acetyltransferase p300 isoform X1 [K04498; EC 2.3.1.48]
MET (122488133): hepatocyte growth factor receptor [K05099; EC 2.7.10.1]
VEGFA (122489562): vascular endothelial growth factor A isoform X1 [K05448]
HGF (122487823): hepatocyte growth factor isoform X1 [K05460]
PAK3 (122477541): LOW QUALITY PROTEIN: serine/threonine-protein kinase PAK 3 [K05733; EC 2.7.11.1]
PAK4 (122494071): serine/threonine-protein kinase PAK 4 isoform X1 [K05734; EC 2.7.11.1]
PAK6 (122468785): serine/threonine-protein kinase PAK 6 [K05735; EC 2.7.11.1]
PAK5 (122496567): serine/threonine-protein kinase PAK 5 isoform X1 [K05736; EC 2.7.11.1]
RAPGEF1 (122474705): Rap guanine nucleotide exchange factor 1 [K06277]
CDKN1A (122489448): cyclin-dependent kinase inhibitor 1 [K06625]
PTPN11 (122470240): tyrosine-protein phosphatase non-receptor type 11 isoform X1 [K07293; EC 3.1.3.48]
122479767: tyrosine-protein phosphatase non-receptor type 11-like [K07293; EC 3.1.3.48]
SLC2A1 (122480366): solute carrier family 2, facilitated glucose transporter member 1 [K07299]
KRAS (122473961): GTPase KRas [K07827]
NRAS (122480981): GTPase NRas [K07828]
RAP1B (122474003): ras-related protein Rap-1b [K07836]
HIF1A (122469188): hypoxia-inducible factor 1-alpha [K08268]
TGFA (122496971): protransforming growth factor alpha isoform X1 [K08774]
ARAF (122477714): serine/threonine-protein kinase A-Raf [K08845; EC 2.7.11.1]
EPAS1 (122496798): endothelial PAS domain-containing protein 1 isoform X1 [K09095]
ARNT (122481132): aryl hydrocarbon receptor nuclear translocator isoform X1 [K09097]
TFE3 (122477965): transcription factor E3 isoform X1 [K09105]
EGLN3 (122468983): prolyl hydroxylase EGLN3 [K09592; EC 1.14.11.29]
EGLN1 (122492747): egl nine homolog 1 isoform X1 [K09592; EC 1.14.11.29]
EGLN2 (122494020): prolyl hydroxylase EGLN2 isoform X1 [K09592; EC 1.14.11.29]
GAB1 (122476006): GRB2-associated-binding protein 1 [K09593]
FLCN (122485059): folliculin [K09594]
PRCC (122476443): proline-rich protein PRCC [K13105]
TGFB1 (122494005): transforming growth factor beta-1 proprotein isoform X1 [K13375]
TGFB2 (122476025): transforming growth factor beta-2 proprotein isoform X1 [K13376]
TGFB3 (122469354): transforming growth factor beta-3 proprotein isoform X1 [K13377]
ARNT2 (122467518): aryl hydrocarbon receptor nuclear translocator 2 isoform X1 [K15589]
PDGFB (122472773): platelet-derived growth factor subunit B isoform X1 [K17386]
